Pathway: Thiamine metabolism - Methanoculleus receptaculi
KEGG pathway mrc00730
Organism: Methanoculleus receptaculi (Prokaryotes > Archaea > Methanobacteriota > Methanoculleus)
Projected from a reference pathway through KEGG orthologs, so not all of it need apply to this organism.
Class: Metabolism > Metabolism of cofactors and vitamins

[Thiamine biosynthesis, archaea, AIR (+ NAD+) => TMP/TPP (module M00896, complete in this genome)]
(1) Glycine + NAD+ => ADP-5-ethyl-4-methylthiazole-2-carboxylate. NAD+ + Glycine + Hydrogen sulfide <=> Nicotinamide + ADP-5-ethyl-4-methylthiazole-2-carboxylate + 3 H2O (R12026, EC 2.4.2.59). Catalysed by sulfide-dependent adenosine diphosphate thiazole synthase: R6Y96_03785.
(2) ADP-5-ethyl-4-methylthiazole-2-carboxylate => 2-(2-Carboxy-4-methylthiazol-5-yl)ethyl phosphate. Reaction R10711. No gene is listed for this step.
(3) New starting compound: Aminoimidazole ribotide => 4-Amino-2-methyl-5-(phosphooxymethyl)pyrimidine. Aminoimidazole ribotide + S-Adenosyl-L-methionine <=> 4-Amino-2-methyl-5-(phosphooxymethyl)pyrimidine + 5'-Deoxyadenosine + L-Methionine + Formate + CO (R03472, EC 4.1.99.17). Catalysed by phosphomethylpyrimidine synthase: thiC (R6Y96_01075), thiC (R6Y96_06360), thiC (R6Y96_07205).
(4) 4-Amino-2-methyl-5-(phosphooxymethyl)pyrimidine => 4-Amino-5-hydroxymethyl-2-methylpyrimidine diphosphate. ATP + 4-Amino-2-methyl-5-(phosphooxymethyl)pyrimidine <=> ADP + 4-Amino-5-hydroxymethyl-2-methylpyrimidine diphosphate (R04509, EC 2.7.4.7). Catalysed by hydroxymethylpyrimidine/phosphomethylpyrimidine kinase: thiD (R6Y96_07680).
(5) 4-Amino-5-hydroxymethyl-2-methylpyrimidine diphosphate + 2-(2-Carboxy-4-methylthiazol-5-yl)ethyl phosphate => Thiamin monophosphate. 4-Amino-5-hydroxymethyl-2-methylpyrimidine diphosphate + 2-(2-Carboxy-4-methylthiazol-5-yl)ethyl phosphate <=> Thiamin monophosphate + Diphosphate + CO2 (R10712, EC 2.5.1.3). Catalysed by thiamine-phosphate pyrophosphorylase: thiE (R6Y96_02275).
(6) Thiamin monophosphate => Thiamin diphosphate. ATP + Thiamin monophosphate <=> ADP + Thiamin diphosphate (R00617, EC 2.7.4.16). Catalysed by thiamine-monophosphate kinase: thiL (R6Y96_07820).

[Thiamine salvage pathway, HMP/HET => TMP (module M00899, complete in this genome)]
(1) 5-(2-Hydroxyethyl)-4-methylthiazole => 4-Methyl-5-(2-phosphooxyethyl)thiazole. ATP + 5-(2-Hydroxyethyl)-4-methylthiazole <=> ADP + 4-Methyl-5-(2-phosphooxyethyl)thiazole (R04448, EC 2.7.1.50). Catalysed by hydroxyethylthiazole kinase: thiM (R6Y96_02270).
(2) New starting compound: 4-Amino-5-hydroxymethyl-2-methylpyrimidine => 4-Amino-2-methyl-5-(phosphooxymethyl)pyrimidine. ATP + 4-Amino-5-hydroxymethyl-2-methylpyrimidine <=> ADP + 4-Amino-2-methyl-5-(phosphooxymethyl)pyrimidine (R03471, EC 2.7.1.49). Catalysed by hydroxymethylpyrimidine/phosphomethylpyrimidine kinase: thiD.
(3) 4-Amino-2-methyl-5-(phosphooxymethyl)pyrimidine => 4-Amino-5-hydroxymethyl-2-methylpyrimidine diphosphate. Reaction R04509 (thiD), as in step 4 of module M00896.
(4) 4-Amino-5-hydroxymethyl-2-methylpyrimidine diphosphate + 4-Methyl-5-(2-phosphooxyethyl)thiazole => Thiamin monophosphate. 4-Amino-5-hydroxymethyl-2-methylpyrimidine diphosphate + 4-Methyl-5-(2-phosphooxyethyl)thiazole <=> Diphosphate + Thiamin monophosphate (R03223, EC 2.5.1.3). Catalysed by thiamine-phosphate pyrophosphorylase: thiE.

[Further reactions]
* Adenylyl-[sulfur-carrier protein] => Thiocarboxy-[sulfur-carrier protein]. [Enzyme]-S-sulfanylcysteine + Adenylyl-[sulfur-carrier protein] + Reduced acceptor <=> AMP + Thiocarboxy-[sulfur-carrier protein] + [Enzyme]-cysteine + Acceptor (R07461, EC 2.8.1.4). Catalysed by tRNA uracil 4-sulfurtransferase: thiI (R6Y96_07415).
* Thiamin diphosphate => Thiamin monophosphate. Thiamin diphosphate + H2O <=> Thiamin monophosphate + Orthophosphate (R00615, EC 3.6.1.15). Catalysed by nucleoside-triphosphatase: R6Y96_00990.
* Thiamin diphosphate => Thiamin triphosphate. Thiamin diphosphate + ADP <=> Thiamin triphosphate + AMP (R11319, EC 2.7.4.3). Catalysed by adenylate kinase: R6Y96_09705.

[Modules complete in this genome]
* Thiamine biosynthesis, archaea, AIR (+ NAD+) => TMP/TPP (M00896)
* Thiamine salvage pathway, HMP/HET => TMP (M00899)
